Organism: Flavobacterium aciduliphilum. Proteins placed by automatic annotation (unreviewed entries).

Sub-pathway: XMP from IMP
Step 1 of 1: IMP dehydrogenase (EC 1.1.1.205). Genes: guaB (CLV55_10922, A0A328Y9L9)
  IMP + NAD(+) + H2O = XMP + NADH + H(+) [RHEA:11708]

Pathway: XMP biosynthesis via de novo pathway (purine metabolism) in Flavobacterium aciduliphilum.
